MapMan bin: Cell cycle organisation > DNA replication > maturation > ribonuclease H2 complex > subunit C
Species: Gossypium hirsutum
Database: MapMan bin assignment (PLAZA 5.0)
Identifier: 13.2.4.1.3
Parent bin: Cell cycle organisation > DNA replication > maturation > ribonuclease H2 complex

Genes assigned to this bin (2):
- Gohir.A04G017000
- Gohir.D05G369200
